Organism: Rhizobium lentis. Proteins placed by automatic annotation (unreviewed entries).

Sub-pathway: AMP from ADP
Step 1 of 1: adenylate kinase (EC 2.7.4.3). Genes: adk (GGI59_002136, A0A7W8UM14), adk (GGI59_005444, A0A7W9CXR4)
  AMP + ATP = 2 ADP [RHEA:12973]

Sub-pathway: AMP from adenine
Step 1 of 1: adenine phosphoribosyltransferase (EC 2.4.2.7). Genes: apt (GGI59_000803, A0A7W8XD51)
  AMP + diphosphate = 5-phospho-alpha-D-ribose 1-diphosphate + adenine [RHEA:16609]

Pathway: AMP biosynthesis via salvage pathway (purine metabolism) in Rhizobium lentis.
